RNA processing > RNA chaperone activities
Salvia bowleyana, MapMan bin assignment (PLAZA 5.0)

Identifier: 16.7
Parent bin: RNA processing
Child terms with annotated genes: RNA processing > RNA chaperone activities > RNA chaperone (CSP) (8); RNA processing > RNA chaperone activities > RNA chaperone (LA/IRP2) (1)

RNA processing > RNA chaperone activities > RNA chaperone (CSP) (8):
SalBow1G1487 SalBow1G3994 SalBow1G5428 SalBow1G7349 SalBow5G1960 SalBow5G4999 SalBow6G5337 SalBow6G7030

RNA processing > RNA chaperone activities > RNA chaperone (LA/IRP2) (1):
- SalBow4G1753
